Porphyrin metabolism - Salipiger sp. CCB-MM3
KEGG pathway yan00860
Organism: Salipiger sp. CCB-MM3 (Prokaryotes > Bacteria > Alphaproteobacteria > Salipiger)
Projected from a reference pathway through KEGG orthologs, so not all of it need apply to this organism.
Class: Metabolism > Metabolism of cofactors and vitamins

[Cobalamin biosynthesis, cobyrinate a,c-diamide => cobalamin (module M00122, complete in this genome)]
1) Cob(II)yrinate a,c diamide => Adenosyl cobyrinate a,c diamide. 2 ATP + 2 Cob(II)yrinate a,c diamide + [Reduced NADPH---hemoprotein reductase] <=> 2 Triphosphate + 2 Adenosyl cobyrinate a,c diamide + [Oxidized NADPH---hemoprotein reductase] (R12184, EC 2.5.1.17). Catalysed by cob(I)alamin adenosyltransferase: AYJ57_06350; cob(I)alamin adenosyltransferase: AYJ57_14400.
2) Adenosyl cobyrinate a,c diamide => Adenosyl cobyrinate hexaamide. Adenosyl cobyrinate a,c diamide + 4 L-Glutamine + 4 ATP + 4 H2O <=> Adenosyl cobyrinate hexaamide + 4 L-Glutamate + 4 Orthophosphate + 4 ADP (R05225, EC 6.3.5.10). Catalysed by adenosylcobyric acid synthase: AYJ57_00775.
3) Adenosyl cobyrinate hexaamide => Adenosyl cobinamide. ATP + Adenosyl cobyrinate hexaamide + (R)-1-Aminopropan-2-ol <=> ADP + Orthophosphate + Adenosyl cobinamide (R07302, EC 6.3.1.10). Catalysed by cobalamin biosynthesis protein CobC: AYJ57_14395; adenosylcobinamide-phosphate synthase: AYJ57_14390.
4) Adenosyl cobinamide => Adenosyl cobinamide phosphate. Adenosyl cobinamide + ATP <=> Adenosyl cobinamide phosphate + ADP (R05221, EC 2.7.1.156). Catalysed by adenosylcobinamide kinase / adenosylcobinamide-phosphate guanylyltransferase: AYJ57_14375. Alternatively: Adenosyl cobinamide + GTP <=> Adenosyl cobinamide phosphate + GDP (R06558, EC 2.7.1.156). Catalysed by adenosylcobinamide kinase / adenosylcobinamide-phosphate guanylyltransferase: AYJ57_14375.
  Alternative to steps 3-4: Adenosyl cobyrinate hexaamide => Adenosyl cobinamide phosphate. Adenosyl cobyrinate hexaamide + D-1-Aminopropan-2-ol O-phosphate + ATP <=> Adenosyl cobinamide phosphate + ADP + Orthophosphate (R06529, EC 6.3.1.10). Catalysed by cobalamin biosynthesis protein CobC: AYJ57_14395; adenosylcobinamide-phosphate synthase: AYJ57_14390.
5) Adenosyl cobinamide phosphate => Adenosine-GDP-cobinamide. Adenosyl cobinamide phosphate + GTP <=> Adenosine-GDP-cobinamide + Diphosphate (R05222, EC 2.7.7.62). Catalysed by adenosylcobinamide kinase / adenosylcobinamide-phosphate guanylyltransferase: AYJ57_14375.
6) New starting compound: Dimethylbenzimidazole => N1-(5-Phospho-alpha-D-ribosyl)-5,6-dimethylbenzimidazole. Nicotinate D-ribonucleotide + Dimethylbenzimidazole <=> Nicotinate + N1-(5-Phospho-alpha-D-ribosyl)-5,6-dimethylbenzimidazole + H+ (R04148, EC 2.4.2.21). Catalysed by nicotinate-nucleotide--dimethylbenzimidazole phosphoribosyltransferase: AYJ57_14370.
7) N1-(5-Phospho-alpha-D-ribosyl)-5,6-dimethylbenzimidazole => alpha-Ribazole. N1-(5-Phospho-alpha-D-ribosyl)-5,6-dimethylbenzimidazole + H2O <=> alpha-Ribazole + Orthophosphate (R04594, EC 3.1.3.73). Catalysed by alpha-ribazole phosphatase: AYJ57_14380.
8) Adenosine-GDP-cobinamide + alpha-Ribazole => Cobamide coenzyme. Cobamide coenzyme + GMP <=> Adenosine-GDP-cobinamide + alpha-Ribazole (R05223, EC 2.7.8.26). Catalysed by adenosylcobinamide-GDP ribazoletransferase: AYJ57_14365.

[Heme biosynthesis, plants and bacteria, glutamate => heme (module M00121, partly present)]
1) L-Glutamate => L-Glutamyl-tRNA(Glu). tRNA(Glu) + L-Glutamate + ATP <=> L-Glutamyl-tRNA(Glu) + Diphosphate + AMP (R05578, EC 6.1.1.17). Catalysed by glutamyl-tRNA synthetase: AYJ57_01350, AYJ57_08225.
2) L-Glutamyl-tRNA(Glu) => (S)-4-Amino-5-oxopentanoate. Reaction R04109. No gene is listed for this step.
3) (S)-4-Amino-5-oxopentanoate => 5-Aminolevulinate. 5-Aminolevulinate <=> (S)-4-Amino-5-oxopentanoate (R02272, EC 5.4.3.8). Catalysed by glutamate-1-semialdehyde 2,1-aminomutase: AYJ57_17420.
4) 5-Aminolevulinate => Porphobilinogen. 2 5-Aminolevulinate <=> Porphobilinogen + 2 H2O (R00036, EC 4.2.1.24). Catalysed by porphobilinogen synthase: AYJ57_12435.
5) Porphobilinogen => Hydroxymethylbilane. 4 Porphobilinogen + H2O <=> Hydroxymethylbilane + 4 Ammonia (R00084, EC 2.5.1.61). Catalysed by hydroxymethylbilane synthase: AYJ57_14430.
6) Hydroxymethylbilane => Uroporphyrinogen III. Hydroxymethylbilane <=> Uroporphyrinogen III + H2O (R03165, EC 4.2.1.75). Catalysed by uroporphyrinogen-III synthase: AYJ57_07345.
7) Uroporphyrinogen III => Coproporphyrinogen III. Uroporphyrinogen III <=> Coproporphyrinogen III + 4 CO2 (R03197, EC 4.1.1.37). Catalysed by uroporphyrinogen decarboxylase: AYJ57_14425.
8) Coproporphyrinogen III => Protoporphyrinogen IX. Coproporphyrinogen III + Oxygen <=> Protoporphyrinogen IX + 2 CO2 + 2 H2O (R03220, EC 1.3.3.3). Catalysed by coproporphyrinogen III oxidase: AYJ57_05915. Alternatively: Coproporphyrinogen III + 2 S-Adenosyl-L-methionine <=> Protoporphyrinogen IX + 2 CO2 + 2 L-Methionine + 2 5'-Deoxyadenosine (R06895, EC 1.3.98.3). Catalysed by oxygen-independent coproporphyrinogen III oxidase: AYJ57_04255.
9) Protoporphyrinogen IX => Protoporphyrin. Protoporphyrinogen IX + 3 Quinone <=> Protoporphyrin + 3 Hydroquinone (R09489, EC 1.3.5.3). Catalysed by menaquinone-dependent protoporphyrinogen oxidase: AYJ57_20435. Alternatively: Protoporphyrinogen IX + 3 Acceptor <=> Protoporphyrin + 3 Reduced acceptor (R12605, EC 1.3.99.-). Catalysed by protoporphyrinogen IX oxidase: AYJ57_07065.
10) Protoporphyrin => Heme. Protoporphyrin + Fe2+ <=> Heme + 2 H+ (R00310, EC 4.98.1.1). Catalysed by protoporphyrin/coproporphyrin ferrochelatase: hemH (AYJ57_07530).

[Further reactions]
  Uroporphyrinogen III => Precorrin 2. 2 S-Adenosyl-L-methionine + Uroporphyrinogen III <=> 2 S-Adenosyl-L-homocysteine + Precorrin 2 (R03194, EC 2.1.1.107). Catalysed by uroporphyrin-III C-methyltransferase: AYJ57_00435, AYJ57_08320.
  Hydrogenobyrinate a,c diamide => Cob(II)yrinate a,c diamide. Hydrogenobyrinate a,c diamide + Cobalt ion + ATP + H2O <=> Cob(II)yrinate a,c diamide + Orthophosphate + ADP + H+ (R05227, EC 6.6.1.2). Catalysed by cobaltochelatase CobS: AYJ57_12690; cobaltochelatase CobT: AYJ57_12675.
  Coproporphyrin III => Fe-coproporphyrin III. Fe-coproporphyrin III + 2 H+ <=> Coproporphyrin III + Fe2+ (R11329, EC 4.99.1.9). Catalysed by protoporphyrin/coproporphyrin ferrochelatase: hemH.
  Glycine => 5-Aminolevulinate. Succinyl-CoA + Glycine <=> 5-Aminolevulinate + CoA + CO2 (R00830, EC 2.3.1.37). Catalysed by 5-aminolevulinate synthase: AYJ57_12025, AYJ57_01975.
  Cob(I)yrinate a,c diamide => Adenosyl cobyrinate a,c diamide. Cob(I)yrinate a,c diamide + ATP <=> Adenosyl cobyrinate a,c diamide + Triphosphate (R05220, EC 2.5.1.17). Catalysed by cob(I)alamin adenosyltransferase: AYJ57_06350; cob(I)alamin adenosyltransferase: AYJ57_14400.
  Uroporphyrinogen I => Coproporphyrinogen I. Uroporphyrinogen I <=> Coproporphyrinogen I + 4 CO2 (R04972, EC 4.1.1.37). Catalysed by uroporphyrinogen decarboxylase: AYJ57_14425.
  Fe2+ => Fe3+. Oxygen + 4 Fe2+ + 4 H+ <=> 4 Fe3+ + 2 H2O (R00078, EC 1.16.3.1). Catalysed by bacterioferritin: AYJ57_00300, AYJ57_13425.
  Heme => Heme O. Heme + H2O + trans,trans-Farnesyl diphosphate <=> Heme O + Diphosphate (R07411, EC 2.5.1.141). Catalysed by heme o synthase: AYJ57_14645.
  Heme O => Heme A. Heme O + H2O + 2 Acceptor <=> Heme A + 2 Reduced acceptor (R07412, EC 1.17.99.9). Catalysed by heme a synthase: AYJ57_02480.
  Cob(I)alamin => Cobamide coenzyme. ATP + Cob(I)alamin <=> Triphosphate + Cobamide coenzyme (R01492, EC 2.5.1.17). Catalysed by cob(I)alamin adenosyltransferase: AYJ57_06350; cob(I)alamin adenosyltransferase: AYJ57_14400.
  Cobinamide => Adenosyl cobinamide. ATP + Cobinamide <=> Triphosphate + Adenosyl cobinamide (R07268, EC 2.5.1.17). Catalysed by cob(I)alamin adenosyltransferase: AYJ57_06350; cob(I)alamin adenosyltransferase: AYJ57_14400.

[Modules complete in this genome]
  Cobalamin biosynthesis, cobyrinate a,c-diamide => cobalamin (M00122)
